Vesicle trafficking > Golgi-ER retrograde trafficking > protein cargo receptor activities > membrane protein cargo receptor (RER1)
Aquilegia oxysepala, MapMan bin assignment (PLAZA 5.0)

Identifier: 22.2.2.5
Parent bin: Vesicle trafficking > Golgi-ER retrograde trafficking > protein cargo receptor activities

Genes assigned to this bin (3):
- Aqoxy5G01165
- Aqoxy5G01591
- Aqoxy6G01149
